A KEGG organism pathway
Organism: Pseudomyxococcus flavus (Prokaryotes > Bacteria > Myxococcota > Pseudomyxococcus)
Projected from a reference pathway through KEGG orthologs, so not all of it need apply to this organism.
Only part of this genome's gene assignments is listed here.

Reactions:
* Acetoacetyl-CoA + Acetyl-CoA => (S)-3-Hydroxy-3-methylglutaryl-CoA. (S)-3-Hydroxy-3-methylglutaryl-CoA + CoA <=> Acetyl-CoA + H2O + Acetoacetyl-CoA (R01978, EC 2.3.3.10). Catalysed by hydroxymethylglutaryl-CoA synthase: VZL07_36870.
* Succinate <=> Fumarate. Quinone + Succinate <=> Hydroquinone + Fumarate (R02164, EC 1.3.5.1). Catalysed by succinate dehydrogenase flavoprotein subunit: sdhA (VZL07_33255); succinate dehydrogenase iron-sulfur subunit: sdhB (VZL07_33260).
* Crotonoyl-CoA <=> (S)-3-Hydroxybutanoyl-CoA. (S)-3-Hydroxybutanoyl-CoA <=> Crotonoyl-CoA + H2O (R03026, EC 4.2.1.17). Catalysed by 3-hydroxyacyl-CoA dehydrogenase / enoyl-CoA hydratase / 3-hydroxybutyryl-CoA epimerase: VZL07_11705.
* (S)-3-Hydroxybutanoyl-CoA <=> Acetoacetyl-CoA. (S)-3-Hydroxybutanoyl-CoA + NAD+ <=> Acetoacetyl-CoA + NADH + H+ (R01975, EC 1.1.1.35). Catalysed by 3-hydroxyacyl-CoA dehydrogenase / enoyl-CoA hydratase / 3-hydroxybutyryl-CoA epimerase: VZL07_11705.
* (S)-3-Hydroxybutanoyl-CoA <=> (R)-3-Hydroxybutanoyl-CoA (R03276, EC 5.1.2.3). Catalysed by 3-hydroxyacyl-CoA dehydrogenase / enoyl-CoA hydratase / 3-hydroxybutyryl-CoA epimerase: VZL07_11705.

Name of this pathway: Butanoate metabolism - Pseudomyxococcus flavus
KEGG pathway pfly00650
Class: Metabolism > Carbohydrate metabolism
